Organism: Pseudomonas tritici. Proteins placed by automatic annotation (unreviewed entries).

Member: glycine hydroxymethyltransferase (EC 2.1.2.1). Genes: glyA (HU722_0025585, A0A8H9YRG3), glyA (HU722_0019685, A0A8H9Z2D0), glyA (HU722_0027255, A0A8I0CWW7), glyA (HU722_0019715, A0A8I0D1D9)
  (6R)-5,10-methylene-5,6,7,8-tetrahydrofolate + glycine + H2O = (6S)-5,6,7,8-tetrahydrofolate + L-serine [RHEA:15481]
Member: methylenetetrahydrofolate reductase (NADH) (EC 1.5.1.54); methylenetetrahydrofolate reductase [NAD(P)H] (EC 1.5.1.20). Genes: metF (HU722_0027600, A0A8H9YRK7)
  (6S)-5-methyl-5,6,7,8-tetrahydrofolate + NAD(+) = (6R)-5,10-methylene-5,6,7,8-tetrahydrofolate + NADH + H(+) [RHEA:19821]
Member: methylenetetrahydrofolate dehydrogenase (NADP(+)) (EC 1.5.1.5); methenyltetrahydrofolate cyclohydrolase (EC 3.5.4.9). Genes: folD (HU722_0011505, A0A8I0CYP6)
  (6R)-5,10-methylene-5,6,7,8-tetrahydrofolate + NADP(+) = (6R)-5,10-methenyltetrahydrofolate + NADPH [RHEA:22812]
  (6R)-5,10-methenyltetrahydrofolate + H2O = (6R)-10-formyltetrahydrofolate + H(+) [RHEA:23700]
Member: methenyltetrahydrofolate cyclohydrolase (EC 3.5.4.9); methylenetetrahydrofolate dehydrogenase (NADP(+)) (EC 1.5.1.5). Genes: folD (HU722_0018525, A0A8H9Z3I7), folD (HU722_0011545, A0A8I0D1H4)
  (6R)-5,10-methenyltetrahydrofolate + H2O = (6R)-10-formyltetrahydrofolate + H(+) [RHEA:23700]
  (6R)-5,10-methylene-5,6,7,8-tetrahydrofolate + NADP(+) = (6R)-5,10-methenyltetrahydrofolate + NADPH [RHEA:22812]

Pathway: tetrahydrofolate interconversion (one-carbon metabolism) in Pseudomonas tritici.
